Glycine and Serine Metabolism in Thermosynechococcus elongatus BP 1
Subsystem of EMBL GEMs Thermosynechococcus elongatus BP 1, a genome-scale metabolic model of Thermosynechococcus elongatus BP 1. It holds 7 reactions and 5 genes.
The model file names no subsystems; reactions are grouped by the subsystem or pathway that their identifiers have in BiGG, VMH, KEGG or MetaCyc, so a group may be only a fragment of its pathway.

reaction | equation | compartment | EC | gene rule | PMID
Alanine glyoxylate aminotransferase  irreversible | L-Alanine + Glyoxylate <-> Glycine + Pyruvate | cytosol | 2.6.1.44 | NP_682255.1 | -
Glycine hydroxymethyltransferase, reversible | L-Serine + 5,6,7,8-Tetrahydrofolate <-> Glycine + H2O + 5,10-Methylenetetrahydrofolate | cytosol | 2.1.2.1 | NP_682917.1 | -
D-serine dehydrogenase | Nicotinamide adenine dinucleotide phosphate + D-Serine <-> 2-Aminomalonate semialdehyde + H+ + Nicotinamide adenine dinucleotide phosphate - reduced | cytosol | - | NP_682681.1 | -
L-serine dehydrogenase | Nicotinamide adenine dinucleotide phosphate + L-Serine <-> 2-Aminomalonate semialdehyde + H+ + Nicotinamide adenine dinucleotide phosphate - reduced | cytosol | 1.1.1.276 | NP_682100.1 or NP_682681.1 | -
Phosphoglycerate dehydrogenase | 3-Phospho-D-glycerate + Nicotinamide adenine dinucleotide -> 3-Phosphohydroxypyruvate + H+ + Nicotinamide adenine dinucleotide - reduced | cytosol | 1.1.1.95 | NP_681115.1 | -
Phosphoserine transaminase | 3-Phosphohydroxypyruvate + L-Glutamate -> 2-Oxoglutarate + O-Phospho-L-serine | cytosol | 2.6.1.52 | - | -
Phosphoserine phosphatase (L-serine) | H2O + O-Phospho-L-serine -> Phosphate + L-Serine | cytosol | 3.1.3.3 | - | -

Genes: NP_682255.1, NP_682681.1, NP_682917.1, NP_682100.1, NP_681115.1